A KEGG organism pathway
Organism: Bordetella pseudohinzii (Prokaryotes > Bacteria > Betaproteobacteria > Bordetella)
Projected from a reference pathway through KEGG orthologs, so not all of it need apply to this organism.

[Reaction sequence 1 (genes listed for only part of it)]
1. L-Aspartate => 4-Phospho-L-aspartate. ATP + L-Aspartate <=> ADP + 4-Phospho-L-aspartate (R00480, EC 2.7.2.4). Catalysed by aspartate kinase: BBN53_15600.
2. 4-Phospho-L-aspartate => L-Aspartate 4-semialdehyde. L-Aspartate 4-semialdehyde + Orthophosphate + NADP+ <=> 4-Phospho-L-aspartate + NADPH + H+ (R02291, EC 1.2.1.11). Catalysed by aspartate-semialdehyde dehydrogenase: BBN53_12820.
3. L-Aspartate 4-semialdehyde <=> L-Homoserine. L-Homoserine + NAD+ <=> L-Aspartate 4-semialdehyde + NADH + H+ (R01773, EC 1.1.1.3). Catalysed by homoserine dehydrogenase: BBN53_07430. Alternatively: L-Homoserine + NADP+ <=> L-Aspartate 4-semialdehyde + NADPH + H+ (R01775, EC 1.1.1.3). Catalysed by homoserine dehydrogenase: BBN53_07430.
4. L-Homoserine <=> O-Succinyl-L-homoserine. Succinyl-CoA + L-Homoserine <=> CoA + O-Succinyl-L-homoserine (R01777, EC 2.3.1.46). Catalysed by homoserine O-acetyltransferase/O-succinyltransferase: BBN53_01630.
5. O-Succinyl-L-homoserine => L-Cystathionine. Reaction R03260. No gene is listed for this step.
6. From the product of step 3: L-Homoserine => O-Phospho-L-homoserine. Reaction R01771. No gene is listed for this step.
7. O-Phospho-L-homoserine => L-Cystathionine. Reaction R13363. No gene is listed for this step.
8. L-Cystathionine => L-Homocysteine. L-Cystathionine + H2O <=> L-Homocysteine + Ammonia + Pyruvate (R01286, EC 4.4.1.13). Catalysed by cysteine-S-conjugate beta-lyase: BBN53_00370.
9. L-Homocysteine => L-Methionine. 5-Methyltetrahydrofolate + L-Homocysteine <=> Tetrahydrofolate + L-Methionine (R00946, EC 2.1.1.13). Catalysed by 5-methyltetrahydrofolate--homocysteine methyltransferase: BBN53_02160. Alternatively: 5-Methyltetrahydropteroyltri-L-glutamate + L-Homocysteine <=> Tetrahydropteroyltri-L-glutamate + L-Methionine (R04405, EC 2.1.1.14). Catalysed by 5-methyltetrahydropteroyltriglutamate--homocysteine methyltransferase: BBN53_01060, BBN53_13030.

[Reaction sequence 2 (genes listed for only part of it)]
1. L-Methionine => S-Adenosyl-L-methionine. Orthophosphate + Diphosphate + S-Adenosyl-L-methionine <=> ATP + L-Methionine + H2O (R00177, EC 2.5.1.6). Catalysed by S-adenosylmethionine synthetase: BBN53_19800.
2. S-Adenosyl-L-methionine => S-Adenosyl-L-homocysteine. Reaction R04858. No gene is listed for this step.
3. S-Adenosyl-L-homocysteine => L-Homocysteine. S-Adenosyl-L-homocysteine + H2O <=> Adenosine + L-Homocysteine (R00192, EC 3.13.2.1). Catalysed by adenosylhomocysteinase: BBN53_19760.
4. L-Serine + L-Homocysteine => L-Cystathionine. Reaction R01290. No gene is listed for this step.

[Further reactions]
S-Adenosylmethioninamine => 5'-Methylthioadenosine. S-Adenosylmethioninamine + Putrescine <=> 5'-Methylthioadenosine + Spermidine (R01920, EC 2.5.1.16). Catalysed by spermidine synthase: BBN53_09805.
5'-Methylthioadenosine => 5-Methylthio-D-ribose. 5'-Methylthioadenosine + H2O <=> Adenine + 5-Methylthio-D-ribose (R01401, EC 3.2.2.9). Catalysed by adenosylhomocysteine nucleosidase: BBN53_19690.
5'-Methylthioadenosine => S-Methyl-5-thio-D-ribose 1-phosphate. 5'-Methylthioadenosine + Orthophosphate <=> Adenine + S-Methyl-5-thio-D-ribose 1-phosphate (R01402, EC 2.4.2.28). Catalysed by purine-nucleoside/S-methyl-5'-thioadenosine phosphorylase / adenosine deaminase: BBN53_06415.
4-Methylthio-2-oxobutanoic acid => L-Methionine. 4-Methylthio-2-oxobutanoic acid + L-Glutamate <=> L-Methionine + 2-Oxoglutarate (R07396, EC 2.6.1.57). Catalysed by aromatic-amino-acid transaminase: BBN53_12465.
S-Adenosyl-L-homocysteine => S-Ribosyl-L-homocysteine. S-Adenosyl-L-homocysteine + H2O <=> S-Ribosyl-L-homocysteine + Adenine (R00194, EC 3.2.2.9). Catalysed by adenosylhomocysteine nucleosidase: BBN53_19690.
L-Serine <=> O-Acetyl-L-serine. L-Serine + Acetyl-CoA <=> O-Acetyl-L-serine + CoA (R00586, EC 2.3.1.30). Catalysed by serine O-acetyltransferase: BBN53_15460.
Methanethiol => L-Methionine. O-Acetyl-L-homoserine + Methanethiol <=> L-Methionine + Acetate (R00651, EC 2.5.1.49). Catalysed by O-acetylhomoserine (thiol)-lyase: BBN53_07710.
5'-Methylthioadenosine => 5'-S-Methyl-5'-thioinosine. 5'-Methylthioadenosine + H2O <=> 5'-S-Methyl-5'-thioinosine + Ammonia (R09660, EC 3.5.4.31). Catalysed by 5-methylthioadenosine/S-adenosylhomocysteine deaminase: BBN53_01085.
S-Inosyl-L-homocysteine => S-Adenosyl-L-homocysteine. S-Adenosyl-L-homocysteine + H2O <=> S-Inosyl-L-homocysteine + Ammonia (R00193, EC 3.5.4.28). Catalysed by 5-methylthioadenosine/S-adenosylhomocysteine deaminase: BBN53_01085.
L-Homoserine => O-Acetyl-L-homoserine. Acetyl-CoA + L-Homoserine <=> CoA + O-Acetyl-L-homoserine (R01776, EC 2.3.1.31). Catalysed by homoserine O-acetyltransferase/O-succinyltransferase: BBN53_01630.
O-Acetyl-L-homoserine => L-Homocysteine. O-Acetyl-L-homoserine + Hydrogen sulfide <=> L-Homocysteine + Acetate (R01287, EC 2.5.1.49). Catalysed by O-acetylhomoserine (thiol)-lyase: BBN53_07710.
O-Acetyl-L-homoserine => L-Homocysteine. O-Acetyl-L-homoserine + Thiosulfate + Thioredoxin + H+ <=> L-Homocysteine + Sulfite + Thioredoxin disulfide + Acetate (R02026). Catalysed by O-acetylhomoserine (thiol)-lyase: BBN53_07710.
2-Oxobutanoate <=> (S)-2-Aminobutanoate. (S)-2-Aminobutanoate + 2-Oxoglutarate <=> 2-Oxobutanoate + L-Glutamate (R10991, EC 2.6.1.42). Catalysed by branched-chain amino acid aminotransferase: BBN53_04450.
(S)-2-Aminobutanoate => gamma-L-Glutamyl-L-2-aminobutyrate. ATP + L-Glutamate + (S)-2-Aminobutanoate <=> ADP + Orthophosphate + gamma-L-Glutamyl-L-2-aminobutyrate (R10993, EC 6.3.2.2). Catalysed by glutamate---cysteine ligase: BBN53_01605.
gamma-L-Glutamyl-L-2-aminobutyrate => Ophthalmate. ATP + gamma-L-Glutamyl-L-2-aminobutyrate + Glycine <=> ADP + Orthophosphate + Ophthalmate (R10994, EC 6.3.2.3). Catalysed by glutathione synthase: BBN53_12725.
L-Cysteine <=> Pyruvate. L-Cysteine + H2O <=> Hydrogen sulfide + Pyruvate + Ammonia (R00782, EC 4.4.1.13). Catalysed by cysteine-S-conjugate beta-lyase: BBN53_00370.
3-Sulfino-L-alanine => 3-Sulfinylpyruvate. 3-Sulfino-L-alanine + 2-Oxoglutarate <=> 3-Sulfinylpyruvate + L-Glutamate (R02619, EC 2.6.1.1). Catalysed by aspartate aminotransferase: BBN53_18945.
Mercaptopyruvate => 3-Mercaptolactate. 3-Mercaptolactate + NAD+ <=> Mercaptopyruvate + NADH + H+ (R03104, EC 1.1.1.27). Catalysed by L-lactate dehydrogenase: BBN53_01775.
Mercaptopyruvate => Pyruvate. Mercaptopyruvate + Thioredoxin <=> Hydrogen sulfide + Pyruvate + Thioredoxin disulfide (R03105, EC 2.8.1.2). Catalysed by thiosulfate/3-mercaptopyruvate sulfurtransferase: BBN53_07315, BBN53_18595.
L-Cysteine <=> Mercaptopyruvate. L-Cysteine + 2-Oxoglutarate <=> Mercaptopyruvate + Glutamate (R00896, EC 2.6.1.1). Catalysed by aspartate aminotransferase: BBN53_18945.
L-Cysteate <=> 3-Sulfopyruvate. L-Cysteate + 2-Oxoglutarate <=> 3-Sulfopyruvate + L-Glutamate (R02433, EC 2.6.1.1). Catalysed by aspartate aminotransferase: BBN53_18945.
L-Cystine => Thiocysteine. L-Cystine + H2O <=> Pyruvate + Ammonia + Thiocysteine (R02408, EC 4.4.1.13). Catalysed by cysteine-S-conjugate beta-lyase: BBN53_00370.
L-Serine => Dehydroalanine. L-Serine <=> Dehydroalanine + H2O (R00590, EC 4.3.1.17). Catalysed by L-serine dehydratase: BBN53_05140.
O-Phospho-L-serine <=> 3-Phosphonooxypyruvate. O-Phospho-L-serine + 2-Oxoglutarate <=> 3-Phosphonooxypyruvate + L-Glutamate (R04173, EC 2.6.1.52). Catalysed by phosphoserine aminotransferase: BBN53_06615.
3-Phosphonooxypyruvate <=> 3-Phospho-D-glycerate. 3-Phospho-D-glycerate + NAD+ <=> 3-Phosphonooxypyruvate + NADH + H+ (R01513, EC 1.1.1.95). Catalysed by D-3-phosphoglycerate dehydrogenase / 2-oxoglutarate reductase: BBN53_01995, BBN53_09745, BBN53_14475, BBN53_18720.
O-Acetyl-L-serine => S-Sulfo-L-cysteine. O-Acetyl-L-serine + Thiosulfate <=> S-Sulfo-L-cysteine + Acetate (R03132, EC 2.5.1.144). Catalysed by S-sulfo-L-cysteine synthase (O-acetyl-L-serine-dependent): BBN53_06680.
L-Methionine S-oxide => L-Methionine. L-Methionine + Thioredoxin disulfide + H2O <=> L-Methionine S-oxide + Thioredoxin (R02025, EC 1.8.4.14). Catalysed by L-methionine (R)-S-oxide reductase: BBN53_20050.
(2R)-3-Sulfolactate <=> 3-Sulfopyruvate. (2R)-3-Sulfolactate + NAD+ <=> 3-Sulfopyruvate + NADH + H+ (R07136, EC 1.1.1.37). Catalysed by malate dehydrogenase: BBN53_06255.
(2R)-3-Sulfolactate <=> 3-Sulfopyruvate. (2R)-3-Sulfolactate + NADP+ <=> 3-Sulfopyruvate + NADPH + H+ (R07137, EC 1.1.1.338). Catalysed by (2R)-3-sulfolactate dehydrogenase (NADP+): BBN53_01625.

[Compounds on the reference map, across all species]
S-Adenosyl-L-methionine; S-Adenosyl-L-homocysteine; Pyruvate; L-Alanine; L-Aspartate; Glutathione; Sulfate; L-Serine; L-Methionine; Sulfite; L-Cysteine; 2-Oxobutanoate; L-Homocysteine; 5'-Methylthioadenosine; 3-Phospho-D-glycerate; L-Homoserine; Hydrogen sulfide; Methanethiol; L-Aspartate 4-semialdehyde; L-Cystine; L-Cysteate; 3-Sulfino-L-alanine; D-Cysteine; Mercaptopyruvate; O-Acetyl-L-serine; O-Phospho-L-serine; O-Acetyl-L-homoserine; O-Succinyl-L-homoserine; S-Adenosylmethioninamine; 4-Methylthio-2-oxobutanoic acid; 1-Aminocyclopropane-1-carboxylate; L-Homocystine; Thiocysteine; Dehydroalanine; L-Cystathionine; (S)-2-Aminobutanoate; L-Methionine S-oxide; 4-Phospho-L-aspartate; 5-Methylthio-D-ribose; N-Formylmethionine; 3-Phosphonooxypyruvate; S-Inosyl-L-homocysteine; S-Ribosyl-L-homocysteine; S-Methyl-5-thio-D-ribose 1-phosphate; S-Methyl-5-thio-D-ribulose 1-phosphate; Nicotianamine; Aminoacyl-L-methionine; S-Glutathionyl-L-cysteine; 3-Sulfinylpyruvate; 3-Sulfopyruvate; 3-Mercaptolactate; S-Sulfo-L-cysteine; Ethylene; 3-(Methylthio)propanoate; Sulfur dioxide; 1-Deoxy-D-xylulose 5-phosphate; HSO3-; (S)-3-Sulfolactate; (2R)-3-Sulfolactate; 1,2-Dihydroxy-5-(methylthio)pent-1-en-3-one; 2,3-Diketo-5-methylthiopentyl-1-phosphate; 2-Hydroxy-3-keto-5-methylthiopentenyl-1-phosphate; N-Acyl-L-homoserine lactone; 5'-S-Methyl-5'-thioinosine; gamma-L-Glutamyl-L-2-aminobutyrate; Ophthalmate; S-Methyl-1-thio-D-xylulose 5-phosphate

Name of this pathway: Cysteine and methionine metabolism - Bordetella pseudohinzii
KEGG pathway bpdz00270
Class: Metabolism > Amino acid metabolism

Cysteine and methionine are sulfur-containing amino acids. Cysteine is synthesized from serine through different pathways in different organism groups. In bacteria and plants, cysteine is converted from serine (via acetylserine) by transfer of hydrogen sulfide. In animals, methionine-derived homocysteine is used as sulfur source and its condensation product with serine (cystathionine) is converted to cysteine. Cysteine is metabolized to pyruvate in multiple routes. Methionine is an essential amino acid, which animals cannot synthesize. In bacteria and plants, methionine is synthesized from aspartate. S-Adenosylmethionine (SAM), synthesized from methionine and ATP, is a methyl group donor in many important transfer reactions including DNA methylation for regulation of gene expression. SAM may also be used to regenerate methionine in the methionine salvage pathway.

[Related pathways]
Glycolysis / Gluconeogenesis; Alanine, aspartate and glutamate metabolism; Glycine, serine and threonine metabolism; Valine, leucine and isoleucine biosynthesis; Taurine and hypotaurine metabolism; Glutathione metabolism; Pyruvate metabolism; Propanoate metabolism; Pantothenate and CoA biosynthesis; Terpenoid backbone biosynthesis; Sulfur metabolism
